Lipid metabolism > fatty acid biosynthesis > mitochondrial fatty acid synthase (mtFAS) system > malonyl-CoA:ACP transacylase (MCAT)
Amborella trichopoda, MapMan bin assignment (PLAZA 5.0)

Identifier: 5.1.5.4
Parent bin: Lipid metabolism > fatty acid biosynthesis > mitochondrial fatty acid synthase (mtFAS) system

Genes assigned to this bin (1):
- ATR0594G208
